Organism: Chara braunii. Proteins placed by automatic annotation (unreviewed entries).

Member: very-long-chain 3-oxoacyl-CoA synthase (EC 2.3.1.199). Genes: CBR_g40371 (A0A388LTV3)
  a very-long-chain acyl-CoA + malonyl-CoA + H(+) = a very-long-chain 3-oxoacyl-CoA + CO2 + CoA [RHEA:32727]
Other members. Genes: CBR_g50847 (A0A388M7H9)

Pathway: fatty acid biosynthesis (lipid metabolism) in Chara braunii.
